Organism: Fusarium mangiferae. Proteins placed by automatic annotation (unreviewed entries).

Sub-pathway: L-kynurenine from L-tryptophan
Step 2 of 2: arylformamidase (EC 3.5.1.9). Genes: FMAN_04268 (A0A1L7T3Y4)
  N-formyl-L-kynurenine + H2O = L-kynurenine + formate + H(+) [RHEA:13009]

Pathway: L-tryptophan degradation via kynurenine pathway (amino-acid degradation) in Fusarium mangiferae.
